Organism: Tropicimonas sediminicola. Proteins placed by automatic annotation (unreviewed entries).

Sub-pathway: L-alanine and anthranilate from L-kynurenine
Step 1 of 1: kynureninase (EC 3.7.1.3). Genes: kynU (SAMN05421757_103121, A0A239GV66)
  L-kynurenine + H2O = anthranilate + L-alanine + H(+) [RHEA:16813]
  3-hydroxy-L-kynurenine + H2O = 3-hydroxyanthranilate + L-alanine + H(+) [RHEA:25143]

Pathway: L-kynurenine degradation (amino-acid degradation) in Tropicimonas sediminicola.
